A KEGG organism pathway
Organism: Candidatus Kinetoplastidibacterium stringomonadis (Prokaryotes > Bacteria > Betaproteobacteria > Kinetoplastidibacterium)
Projected from a reference pathway through KEGG orthologs, so not all of it need apply to this organism.

Reaction sequence 1 (genes listed for only part of it)
Step 1: Tetrahydrofolate <=> 5,10-Methylenetetrahydrofolate. 5,10-Methylenetetrahydrofolate + Glycine + H2O <=> Tetrahydrofolate + L-Serine (R00945, EC 2.1.2.1). Catalysed by glycine hydroxymethyltransferase: CONE_0028.
Step 2: 5,10-Methylenetetrahydrofolate <=> 5,10-Methenyltetrahydrofolate. 5,10-Methylenetetrahydrofolate + NADP+ <=> 5,10-Methenyltetrahydrofolate + NADPH (R01220, EC 1.5.1.5). Catalysed by methylenetetrahydrofolate dehydrogenase (NADP+) / methenyltetrahydrofolate cyclohydrolase: CONE_0524.
Step 3: 5,10-Methenyltetrahydrofolate <=> 10-Formyltetrahydrofolate. 5,10-Methenyltetrahydrofolate + H2O <=> 10-Formyltetrahydrofolate + H+ (R01655, EC 3.5.4.9). Catalysed by methylenetetrahydrofolate dehydrogenase (NADP+) / methenyltetrahydrofolate cyclohydrolase: CONE_0524.
Step 4: 10-Formyltetrahydrofolate <=> Tetrahydrofolate. Reaction R00943. No gene is listed for this step.

Further reactions
L-Methionine => S-Adenosyl-L-methionine. Orthophosphate + Diphosphate + S-Adenosyl-L-methionine <=> ATP + L-Methionine + H2O (R00177, EC 2.5.1.6). Catalysed by S-adenosylmethionine synthetase: CONE_0113.
5,10-Methylenetetrahydrofolate <=> Dihydrofolate. dUMP + 5,10-Methylenetetrahydrofolate <=> Dihydrofolate + dTMP (R02101, EC 2.1.1.45). Catalysed by thymidylate synthase: CONE_0305.
Dihydrofolate <=> Tetrahydrofolate. Tetrahydrofolate + NAD+ <=> Dihydrofolate + NADH + H+ (R00936, EC 1.5.1.3). Catalysed by dihydrofolate reductase: CONE_0304.
Dihydrofolate <=> Tetrahydrofolate. Tetrahydrofolate + NADP+ <=> Dihydrofolate + NADPH + H+ (R00939, EC 1.5.1.3). Catalysed by dihydrofolate reductase: CONE_0304.
Folinic acid => 5,10-Methenyltetrahydrofolate. ATP + Folinic acid + H+ <=> ADP + Orthophosphate + 5,10-Methenyltetrahydrofolate (R02301, EC 6.3.3.2). Catalysed by 5-formyltetrahydrofolate cyclo-ligase: CONE_0111.
5,10-Methenyltetrahydrofolate => Tetrahydrofolate. 5'-Phosphoribosylglycinamide + 5,10-Methenyltetrahydrofolate + H2O <=> 5'-Phosphoribosyl-N-formylglycinamide + Tetrahydrofolate (R04326, EC 2.1.2.2). Catalysed by phosphoribosylglycinamide formyltransferase 1: CONE_0451.
10-Formyltetrahydrofolate <=> Tetrahydrofolate. 10-Formyltetrahydrofolate + 5'-Phosphoribosylglycinamide <=> Tetrahydrofolate + 5'-Phosphoribosyl-N-formylglycinamide (R04325, EC 2.1.2.2). Catalysed by phosphoribosylglycinamide formyltransferase 1: CONE_0451.
10-Formyltetrahydrofolate <=> Tetrahydrofolate. 10-Formyltetrahydrofolate + 1-(5'-Phosphoribosyl)-5-amino-4-imidazolecarboxamide <=> Tetrahydrofolate + 1-(5'-Phosphoribosyl)-5-formamido-4-imidazolecarboxamide (R04560, EC 2.1.2.3). Catalysed by phosphoribosylaminoimidazolecarboxamide formyltransferase / IMP cyclohydrolase: CONE_0801.
Folate => Tetrahydrofolate. Tetrahydrofolate + 2 NAD+ <=> Folate + 2 NADH + 2 H+ (R00937, EC 1.5.1.3). Catalysed by dihydrofolate reductase: CONE_0304.
Folate => Tetrahydrofolate. Tetrahydrofolate + 2 NADP+ <=> Folate + 2 NADPH + 2 H+ (R00940, EC 1.5.1.3). Catalysed by dihydrofolate reductase: CONE_0304.
Folate <=> Dihydrofolate. Dihydrofolate + NAD+ <=> Folate + NADH + H+ (R02235, EC 1.5.1.3). Catalysed by dihydrofolate reductase: CONE_0304.
Folate <=> Dihydrofolate. Dihydrofolate + NADP+ <=> Folate + NADPH + H+ (R02236, EC 1.5.1.3). Catalysed by dihydrofolate reductase: CONE_0304.

Other genes on the map
CONE_0528: dihydrolipoamide dehydrogenase [K00382; EC 1.8.1.4]
CONE_0680: dihydrolipoamide dehydrogenase [K00382; EC 1.8.1.4]

The pathway described above: One carbon pool by folate - Candidatus Kinetoplastidibacterium stringomonadis
KEGG pathway kon00670
Class: Metabolism > Metabolism of cofactors and vitamins
